# Ribosome - Microbacterium albipurpureum
KEGG pathway malp03010
Organism: Microbacterium albipurpureum (Prokaryotes > Bacteria > Actinomycetota > Microbacterium)
The steps and any description are KEGG's general ones. This genome's genes are matched to them by orthology.
Class: Genetic Information Processing > Translation

## Genes
- rpsA (QSU92_16115): (GenBank) 30S ribosomal protein S1 [K02945]
- rpsB (QSU92_00560): (GenBank) 30S ribosomal protein S2 [K02967]
- rpsC (QSU92_11460): (GenBank) 30S ribosomal protein S3 [K02982]
- rpsD (QSU92_16875): (GenBank) 30S ribosomal protein S4 [K02986]
- rpsE (QSU92_11510): (GenBank) 30S ribosomal protein S5 [K02988]
- rpsF (QSU92_09445): (GenBank) 30S ribosomal protein S6 [K02990]
- rpsG (QSU92_11400): (GenBank) 30S ribosomal protein S7 [K02992]
- rpsH (QSU92_11495): (GenBank) 30S ribosomal protein S8 [K02994]
- rpsI (QSU92_12660): (GenBank) 30S ribosomal protein S9 [K02996]
- rpsJ (QSU92_11425): (GenBank) 30S ribosomal protein S10 [K02946]
- rpsK (QSU92_11565): (GenBank) 30S ribosomal protein S11 [K02948]
- rpsL (QSU92_11395): (GenBank) 30S ribosomal protein S12 [K02950]
- rpsM (QSU92_11560): (GenBank) 30S ribosomal protein S13 [K02952]
- rpsN (QSU92_09910): (GenBank) 30S ribosomal protein S14 [K02954]
- rpsO (QSU92_15165): (GenBank) 30S ribosomal protein S15 [K02956]
- rpsP (QSU92_00650): (GenBank) 30S ribosomal protein S16 [K02959]
- rpsQ (QSU92_11475): (GenBank) 30S ribosomal protein S17 [K02961]
- rpsR (QSU92_09455): (GenBank) 30S ribosomal protein S18 [K02963]
- rpsS (QSU92_11450): (GenBank) 30S ribosomal protein S19 [K02965]
- rpsT (QSU92_00075): (GenBank) 30S ribosomal protein S20 [K02968]
- rplA (QSU92_03820): (GenBank) 50S ribosomal protein L1 [K02863]
- rplB (QSU92_11445): (GenBank) 50S ribosomal protein L2 [K02886]
- rplD (QSU92_11435): (GenBank) 50S ribosomal protein L4 [K02926]
- rplE (QSU92_11490): (GenBank) 50S ribosomal protein L5 [K02931]
- rplF (QSU92_11500): (GenBank) 50S ribosomal protein L6 [K02933]
- rplL (QSU92_03745): (GenBank) 50S ribosomal protein L7/L12 [K02935]
- rplI (QSU92_09460): (GenBank) 50S ribosomal protein L9 [K02939]
- rplJ (QSU92_03750): (GenBank) 50S ribosomal protein L10 [K02864]
- rplK (QSU92_03825): (GenBank) 50S ribosomal protein L11 [K02867]
- rplM (QSU92_12655): (GenBank) 50S ribosomal protein L13 [K02871]
- rplN (QSU92_11480): (GenBank) 50S ribosomal protein L14 [K02874]
- rplO (QSU92_11520): (GenBank) 50S ribosomal protein L15 [K02876]
- rplP (QSU92_11465): (GenBank) 50S ribosomal protein L16 [K02878]
- rplQ (QSU92_11575): (GenBank) 50S ribosomal protein L17 [K02879]
- rplR (QSU92_11505): (GenBank) 50S ribosomal protein L18 [K02881]
- rplS (QSU92_00605): (GenBank) 50S ribosomal protein L19 [K02884]
- rplT (QSU92_15410): (GenBank) 50S ribosomal protein L20 [K02887]
- rplU (QSU92_00190): (GenBank) 50S ribosomal protein L21 [K02888]
- rplV (QSU92_11455): (GenBank) 50S ribosomal protein L22 [K02890]
- rplW (QSU92_11440): (GenBank) 50S ribosomal protein L23 [K02892]
- rplX (QSU92_11485): (GenBank) 50S ribosomal protein L24 [K02895]
- QSU92_02055: 50S ribosomal protein L25/general stress protein Ctc [K02897]
- rpmA (QSU92_00185): (GenBank) 50S ribosomal protein L27 [K02899]
- rpmB (QSU92_09900): (GenBank) 50S ribosomal protein L28 [K02902]
- rpmC (QSU92_11470): (GenBank) 50S ribosomal protein L29 [K02904]
- rpmD (QSU92_11515): (GenBank) 50S ribosomal protein L30 [K02907]
- QSU92_16380: type
- rpmF (QSU92_00720): (GenBank) 50S ribosomal protein L32 [K02911]
- rpmG (QSU92_09905): (GenBank) 50S ribosomal protein L33 [K02913]
- rpmH (QSU92_09315): (GenBank) 50S ribosomal protein L34 [K02914]
- rpmI (QSU92_15405): (GenBank) 50S ribosomal protein L35 [K02916]
- rpmJ (QSU92_11555): (GenBank) 50S ribosomal protein L36 [K02919]
- QSU92_15530: 23S ribosomal RNA [K01980]
